A KEGG organism pathway
Organism: Photorhabdus thracensis (Prokaryotes > Bacteria > Enterobacteria > Photorhabdus)
The steps and any description are KEGG's general ones. This genome's genes are matched to them by orthology.

Reactions:
- Propenoyl-CoA <=> 3-Hydroxypropionyl-CoA. 3-Hydroxypropionyl-CoA <=> Propenoyl-CoA + H2O (R03045, EC 4.2.1.17). Catalysed by 3-hydroxyacyl-CoA dehydrogenase / enoyl-CoA hydratase / 3-hydroxybutyryl-CoA epimerase: fadJ (VY86_00545); 3-hydroxyacyl-CoA dehydrogenase / enoyl-CoA hydratase / 3-hydroxybutyryl-CoA epimerase / enoyl-CoA isomerase: fadB (VY86_10980).
- 3-Oxopropanoate => Acetyl-CoA. 3-Oxopropanoate + CoA + NAD+ <=> Acetyl-CoA + CO2 + NADH + H+ (R00705, EC 1.2.1.18, 1.2.1.27). Catalysed by malonate-semialdehyde dehydrogenase (acetylating) / methylmalonate-semialdehyde dehydrogenase: VY86_21940.
- 3-Oxopropanoate => Acetyl-CoA. 3-Oxopropanoate + CoA + NADP+ <=> Acetyl-CoA + CO2 + NADPH + H+ (R00706, EC 1.2.1.18). Catalysed by malonate-semialdehyde dehydrogenase (acetylating) / methylmalonate-semialdehyde dehydrogenase: VY86_21940.
- Propanoyl-CoA => (S)-Methylmalonyl-CoA. ATP + Propanoyl-CoA + HCO3- <=> ADP + Orthophosphate + (S)-Methylmalonyl-CoA (R01859, EC 6.4.1.3). Catalysed by acetyl-CoA/propionyl-CoA/long-chain acyl-CoA carboxylase, biotin carboxylase, biotin carboxyl carrier protein: VY86_10790.
- Oxaloacetate + Propanoyl-CoA <=> 2-Methylcitrate. 2-Methylcitrate + CoA <=> Propanoyl-CoA + Oxaloacetate + H2O (R00931, EC 2.3.3.5). Catalysed by 2-methylcitrate synthase: VY86_14125.
- 2-Methylcitrate => (Z)-But-2-ene-1,2,3-tricarboxylate. 2-Methylcitrate <=> (Z)-But-2-ene-1,2,3-tricarboxylate + H2O (R04424, EC 4.2.1.79). Catalysed by 2-methylcitrate dehydratase: prpD (VY86_14120).
- (Z)-But-2-ene-1,2,3-tricarboxylate <=> (2S,3R)-3-Hydroxybutane-1,2,3-tricarboxylate. (2S,3R)-3-Hydroxybutane-1,2,3-tricarboxylate <=> (Z)-But-2-ene-1,2,3-tricarboxylate + H2O (R04425, EC 4.2.1.99). Catalysed by aconitate hydratase 2 / 2-methylisocitrate dehydratase: VY86_14580; aconitate hydratase A / 2-methylisocitrate dehydratase: VY86_19140.
- (2S,3R)-3-Hydroxybutane-1,2,3-tricarboxylate <=> Succinate. (2S,3R)-3-Hydroxybutane-1,2,3-tricarboxylate <=> Pyruvate + Succinate (R00409, EC 4.1.3.30). Catalysed by isocitrate/methylisocitrate lyase: VY86_05620; methylisocitrate lyase: prpB (VY86_14130).
- Propanoyl-CoA <=> Propionyladenylate. Propionyladenylate + CoA <=> AMP + Propanoyl-CoA (R00926, EC 6.2.1.1, 6.2.1.17). Catalysed by acetyl-CoA synthetase: VY86_08235; propionyl-CoA synthetase: prpE (VY86_14115).
- Propionyladenylate <=> Propanoate. ATP + Propanoate <=> Diphosphate + Propionyladenylate (R01354, EC 6.2.1.1, 6.2.1.17). Catalysed by acetyl-CoA synthetase: VY86_08235; propionyl-CoA synthetase: prpE.
- Propanoyl phosphate <=> Propanoyl-CoA. Propanoyl-CoA + Orthophosphate <=> Propanoyl phosphate + CoA (R00921, EC 2.3.1.8). Catalysed by phosphate acetyltransferase: VY86_16175.
- 2-Oxobutanoate <=> Propanoyl-CoA. 2-Oxobutanoate + CoA <=> Propanoyl-CoA + Formate (R06987, EC 2.3.1.54). Catalysed by formate C-acetyltransferase: VY86_15745.
- Thiamin diphosphate + 2-Oxobutanoate => 2-(alpha-Hydroxypropyl)thiamine diphosphate. 2-Oxobutanoate + Thiamin diphosphate <=> 2-(alpha-Hydroxypropyl)thiamine diphosphate + CO2 (R10996, EC 1.2.4.4). Catalysed by 2-oxoisovalerate dehydrogenase E1 component: VY86_21735.
- 2-(alpha-Hydroxypropyl)thiamine diphosphate + Enzyme N6-(lipoyl)lysine <=> Enzyme N6-(S-propyldihydrolipoyl)lysine + Thiamin diphosphate (R10997, EC 1.2.4.4). Catalysed by 2-oxoisovalerate dehydrogenase E1 component: VY86_21735.
- Enzyme N6-(dihydrolipoyl)lysine => Enzyme N6-(lipoyl)lysine. Enzyme N6-(dihydrolipoyl)lysine + NAD+ <=> Enzyme N6-(lipoyl)lysine + NADH + H+ (R07618, EC 1.8.1.4). Catalysed by dihydrolipoyl dehydrogenase: VY86_15060.
- Propanoate <=> Propanoyl phosphate. ATP + Propanoate <=> ADP + Propanoyl phosphate (R01353, EC 2.7.2.1). Catalysed by acetate kinase: VY86_16180.
- Propenoyl-CoA => Propanoyl-CoA. Propanoyl-CoA + NADP+ <=> Propenoyl-CoA + NADPH + H+ (R00919, EC 1.3.1.-). Catalysed by acrylyl-CoA reductase (NADPH): VY86_13160.
- 3-Oxopropanoate <=> beta-Alanine. L-Alanine + 3-Oxopropanoate <=> Pyruvate + beta-Alanine (R00907, EC 2.6.1.18). Catalysed by beta-alanine--pyruvate transaminase: VY86_19865.
- beta-Alanine <=> 3-Oxopropanoate. beta-Alanine + 2-Oxoglutarate <=> 3-Oxopropanoate + L-Glutamate (R00908, EC 2.6.1.19). Catalysed by 4-aminobutyrate aminotransferase: VY86_19995.
- Acetyl-CoA => Malonyl-CoA. ATP + Acetyl-CoA + HCO3- <=> ADP + Orthophosphate + Malonyl-CoA (R00742, EC 6.4.1.2). Catalysed by acetyl-CoA carboxylase, biotin carboxylase subunit: VY86_13145; acetyl-CoA carboxylase carboxyl transferase subunit alpha: VY86_04350, VY86_08305; acetyl-CoA carboxylase carboxyl transferase subunit beta: VY86_00390; acetyl-CoA carboxylase biotin carboxyl carrier protein: VY86_13150; acetyl-CoA/propionyl-CoA/long-chain acyl-CoA carboxylase, biotin carboxylase, biotin carboxyl carrier protein: VY86_10790.
- (S)-Methylmalonate semialdehyde => Propanoyl-CoA. (S)-Methylmalonate semialdehyde + CoA + NAD+ <=> Propanoyl-CoA + CO2 + NADH + H+ (R00935, EC 1.2.1.27). Catalysed by malonate-semialdehyde dehydrogenase (acetylating) / methylmalonate-semialdehyde dehydrogenase: VY86_21940.
- Succinate <=> Succinyl-CoA. ATP + Succinate + CoA <=> ADP + Orthophosphate + Succinyl-CoA (R00405, EC 6.2.1.5). Catalysed by succinyl-CoA synthetase alpha subunit: VY86_14415; succinyl-CoA synthetase beta subunit: sucC (VY86_14420).
- Methylglyoxal => Hydroxyacetone. Methylglyoxal + NADPH + H+ <=> Hydroxyacetone + NADP+ (R02528, EC 1.1.1.-). Catalysed by NADP-dependent alcohol dehydrogenase: VY86_15340.
- Hydroxyacetone => Propane-1,2-diol. Propane-1,2-diol + NAD+ <=> Hydroxyacetone + NADH + H+ (R10717, EC 1.1.1.6). Catalysed by glycerol dehydrogenase: gldA (VY86_12895).
- (S)-Lactaldehyde <=> Methylglyoxal. (S)-Lactaldehyde + NAD+ <=> Methylglyoxal + NADH + H+ (R10715, EC 1.1.1.6). Catalysed by glycerol dehydrogenase: gldA.

This pathway is Propanoate metabolism - Photorhabdus thracensis.
KEGG pathway ptt00640
Class: Metabolism > Carbohydrate metabolism

Modules complete in this genome:
- Methylcitrate cycle (M00982)
